Malonyl-CoA biosynthesis in Pseudomonas palleroniana

Class: Lipid metabolism. Proteins placed by automatic annotation (unreviewed entries).

Sub-pathway: malonyl-CoA from acetyl-CoA
Step 1 of 1: biotin carboxylase (EC 6.3.4.14). Genes: accC (C9383_12680, A0A1H5J7U0)
  N(6)-biotinyl-L-lysyl-[protein] + hydrogencarbonate + ATP = N(6)-carboxybiotinyl-L-lysyl-[protein] + ADP + phosphate + H(+) [RHEA:13501]
Step 1 of 1: acetyl-CoA carboxytransferase (EC 2.1.3.15). Genes: accA (C9383_00830, A0A1H5HE73), accD (C9383_03540, A0A1H5NBD5)
  N(6)-carboxybiotinyl-L-lysyl-[protein] + acetyl-CoA = N(6)-biotinyl-L-lysyl-[protein] + malonyl-CoA [RHEA:54728]
